Saccharothrix sp. HUAS TT10
===========================

Carbohydrate-active enzymes of this genome, by CAZy family (locus or protein name [GenBank protein]).
Taxonomy ID: 3447450
Lineage: cellular organisms; Bacteria; Bacillati; Actinomycetota; Actinomycetes; Pseudonocardiales; Pseudonocardiaceae; Saccharothrix; unclassified Saccharothrix
Glycoside Hydrolases (GH) in 186 proteins; GlycosylTransferases (GT) in 82 proteins; Polysaccharide Lyases (PL) in 20 proteins; Carbohydrate Esterases (CE) in 20 proteins; Auxiliary Activitys (AA) in 9 proteins; Carbohydrate-Binding Modules (CBM) in 154 proteins

GH1 (5): ACSHWL_01895 [XYN66690.1]; ACSHWL_08735 [XYN67976.1]; ACSHWL_02525 [XYN66806.1]; ACSHWL_19700 [XYN62999.1]; ACSHWL_28645 [XYN64678.1]
GH2 (2): ACSHWL_13505 [XYN68887.1]; ACSHWL_23320 [XYN63685.1]
GH2+CBM42+CBM42 (1): ACSHWL_08060 [XYN67849.1]
GH3 (9): ACSHWL_35615 [XYN65977.1]; ACSHWL_11030 [XYN69532.1]; ACSHWL_30800 [XYN65083.1]; ACSHWL_14935 [XYN69151.1]; ACSHWL_29955 [XYN64920.1]; ACSHWL_02885 [XYN66875.1]; ACSHWL_08585 [XYN67948.1]; ACSHWL_23270 [XYN63675.1]; ACSHWL_01860 [XYN66683.1]
GH3+CBM92+CBM6 (1): ACSHWL_10840 [XYN68384.1]
GH4 (2): ACSHWL_30720 [XYN65067.1]; ACSHWL_37080 [XYN66253.1]
GH5+CBM2 (2): ACSHWL_00940 [XYN66510.1]; ACSHWL_02905 [XYN66879.1]
GH6 (3): ACSHWL_01660 [XYN66648.1]; ACSHWL_01175 [XYN66555.1]; ACSHWL_16425 [XYN69434.1]
GH6+CBM2 (2): ACSHWL_14960 [XYN69154.1]; ACSHWL_03740 [XYN67033.1]
GH9+CBM3+CBM3 (1): ACSHWL_14945 [XYN69153.1]
GH10 (3): ACSHWL_10650 [XYN68348.1]; ACSHWL_10925 [XYN68401.1]; ACSHWL_02860 [XYN66870.1]
GH10+CBM13 (1): ACSHWL_03585 [XYN67003.1]
GH10+CBM2 (4): ACSHWL_11975 [XYN68597.1]; ACSHWL_03570 [XYN67001.1]; ACSHWL_07405 [XYN67721.1]; ACSHWL_15700 [XYN69568.1]
GH11 (1): ACSHWL_11270 [XYN68467.1]
GH11+CBM2 (1): ACSHWL_01355 [XYN66587.1]
GH12 (2): ACSHWL_01060 [XYN66534.1]; ACSHWL_06555 [XYN67561.1]
GH13 (11): ACSHWL_01315 [XYN66581.1]; ACSHWL_09530 (fragment) [XYN68133.1]; ACSHWL_22200 [XYN63479.1]; ACSHWL_16575 (TreY) [XYN62429.1]; ACSHWL_35200 [XYN65899.1]; ACSHWL_10755 [XYN68368.1]; ACSHWL_09580 [XYN68143.1]; ACSHWL_01320 (TreS) [XYN66582.1]; ACSHWL_18075 [XYN62694.1]; ACSHWL_22205 (TreS) [XYN63480.1]; ACSHWL_35175 [XYN65894.1]
GH13+CBM20 (1): ACSHWL_35170 [XYN65893.1]
GH13+CBM41+CBM41+CBM48+GH13 (1): ACSHWL_35435 (PulA) [XYN65943.1]
GH15 (3): ACSHWL_27260 [XYN64421.1]; ACSHWL_27265 [XYN64422.1]; ACSHWL_30645 (OtsB) [XYN65053.1]
GH16+CBM13 (1): ACSHWL_18150 [XYN62708.1]
GH16+CBM6 (1): ACSHWL_34915 [XYN65847.1]
GH18 (2): ACSHWL_38390 [XYN69771.1]; ACSHWL_24665 [XYN63932.1]
GH18+CBM13 (1): ACSHWL_07850 [XYN67808.1]
GH18+CBM5 (1): ACSHWL_19745 [XYN63006.1]
GH20 (3): ACSHWL_10445 [XYN68309.1]; ACSHWL_30980 (fragment) [XYN65117.1]; ACSHWL_34980 [XYN65860.1]
GH20+CBM12 (1): ACSHWL_34300 [XYN65734.1]
GH25 (2): ACSHWL_27305 [XYN64430.1]; ACSHWL_16655 [XYN62442.1]
GH25+CBM50+CBM50+CBM50 (1): ACSHWL_38425 [XYN69778.1]
GH26+CBM32 (1): ACSHWL_24955 [XYN63985.1]
GH27+CBM13 (4): ACSHWL_04665 (fragment) [XYN67198.1]; ACSHWL_04390 [XYN67145.1]; ACSHWL_04675 [XYN67199.1]; ACSHWL_03610 [XYN67008.1]
GH30 (1): ACSHWL_15730 [XYN69299.1]
GH30+CBM13 (1): ACSHWL_19795 [XYN63016.1]
GH30+CBM32 (1): ACSHWL_01100 [XYN66542.1]
GH31 (1): ACSHWL_10820 (YicI) [XYN68380.1]
GH35 (2): ACSHWL_07370 [XYN67714.1]; ACSHWL_10815 [XYN68379.1]
GH36 (3): ACSHWL_11610 [XYN68527.1]; ACSHWL_23325 [XYN63686.1]; ACSHWL_23355 [XYN63692.1]
GH39 (1): ACSHWL_08565 [XYN67944.1]
GH42 (4): ACSHWL_08555 [XYN67942.1]; ACSHWL_14910 [XYN69146.1]; ACSHWL_31935 [XYN65299.1]; ACSHWL_34160 [XYN65707.1]
GH43 (3): ACSHWL_16330 [XYN69415.1]; ACSHWL_03020 [XYN66898.1]; ACSHWL_16245 [XYN69570.1]
GH43+CBM13 (4): ACSHWL_15975 [XYN69346.1]; ACSHWL_13140 [XYN68820.1]; ACSHWL_08130 (fragment) [XYN67863.1]; ACSHWL_15970 [XYN69345.1]
GH43+CBM42 (4): ACSHWL_10475 [XYN68315.1]; ACSHWL_15770 [XYN69306.1]; ACSHWL_16235 [XYN69397.1]; ACSHWL_03030 [XYN66900.1]
GH43+CBM6 (1): ACSHWL_03620 [XYN67010.1]
GH43+CBM91 (2): ACSHWL_03640 [XYN67014.1]; ACSHWL_03615 [XYN67009.1]
GH43+CBMnc+CBM32 (1): ACSHWL_08055 [XYN67848.1]
GH51 (2): ACSHWL_03025 [XYN66899.1]; ACSHWL_01610 (ArfA) [XYN66638.1]
GH51+CBM2 (1): ACSHWL_01070 [XYN66536.1]
GH55 (1): ACSHWL_06665 [XYN67583.1]
GH57 (1): ACSHWL_22075 [XYN63455.1]
GH63 (1): ACSHWL_11640 [XYN68533.1]
GH65 (1): ACSHWL_02765 (fragment) [XYN69483.1]
GH67 (1): ACSHWL_08550 [XYN67941.1]
GH74+CBM2 (1): ACSHWL_02535 [XYN66808.1]
GH76 (2): ACSHWL_27620 [XYN64491.1]; ACSHWL_08175 [XYN67870.1]
GH77 (1): ACSHWL_16590 (MalQ) [XYN62432.1]
GH81+CBM6 (1): ACSHWL_00400 [XYN66410.1]
GH87 (1): ACSHWL_29415 [XYN64822.1]
GH87+CBM32+CBM32 (1): ACSHWL_10665 [XYN68351.1]
GH88 (1): ACSHWL_08080 [XYN67853.1]
GH92 (2): ACSHWL_22290 [XYN63497.1]; ACSHWL_11255 [XYN68464.1]
GH92+CBM13 (1): ACSHWL_03080 [XYN66909.1]
GH95 (1): ACSHWL_14160 [XYN69001.1]
GH95+CBM13 (1): ACSHWL_03660 [XYN67018.1]
GH97+CBM13 (1): ACSHWL_05235 [XYN67307.1]
GH99+CBM32 (1): ACSHWL_07050 [XYN67653.1]
GH115 (1): ACSHWL_02890 [XYN66876.1]
GH121 (1): ACSHWL_16325 [XYN69414.1]
GH127 (2): ACSHWL_16345 [XYN69418.1]; ACSHWL_12625 [XYN68722.1]
GH128 (2): ACSHWL_19805 [XYN63018.1]; ACSHWL_01015 [XYN66525.1]
GH130 (1): ACSHWL_12430 [XYN68683.1]
GH141 (1): ACSHWL_33580 [XYN69712.1]
GH141+CBM13 (1): ACSHWL_03715 [XYN67028.1]
GH146 (1): ACSHWL_16335 [XYN69416.1]
GH146+CBM13+CBMnc (1): ACSHWL_03560 [XYN66999.1]
GH146+GH146 (1): ACSHWL_12645 [XYN68726.1]
GH154 (1): ACSHWL_08105 [XYN67858.1]
GH171 (1): ACSHWL_29950 [XYN69682.1]
GH184 (1): ACSHWL_33525 [XYN65590.1]
GH195+CBM32 (1): ACSHWL_15785 [XYN69309.1]
GHnc (8): ACSHWL_27910 [XYN64541.1]; ACSHWL_01010 [XYN66524.1]; ACSHWL_32275 [XYN65359.1]; ACSHWL_32245 [XYN65354.1]; ACSHWL_04145 [XYN67099.1]; ACSHWL_37250 [XYN66287.1]; ACSHWL_15720 [XYN69297.1]; ACSHWL_32115 [XYN65332.1]
GHnc+CBM50 (1): ACSHWL_31135 [XYN65148.1]
GT1 (12): ACSHWL_07080 [XYN67659.1]; ACSHWL_06625 [XYN67575.1]; ACSHWL_04760 [XYN67216.1]; ACSHWL_13275 [XYN68843.1]; ACSHWL_06620 [XYN67574.1]; ACSHWL_10955 [XYN68407.1]; ACSHWL_10910 [XYN68398.1]; ACSHWL_13320 [XYN68852.1]; ACSHWL_07730 [XYN67784.1]; ACSHWL_07155 [XYN67674.1]; ACSHWL_01580 [XYN66632.1]; ACSHWL_31765 [XYN65269.1]
GT2 (21): ACSHWL_03325 [XYN66956.1]; ACSHWL_29200 [XYN64783.1]; ACSHWL_10140 [XYN68252.1]; ACSHWL_31635 [XYN65243.1]; ACSHWL_29240 (Glft1) [XYN64791.1]; ACSHWL_02145 [XYN66733.1]; ACSHWL_09760 [XYN68178.1]; ACSHWL_02240 [XYN66752.1]; ACSHWL_15550 [XYN69265.1]; ACSHWL_02715 [XYN66842.1]; ACSHWL_09665 [XYN68159.1]; ACSHWL_24270 [XYN63860.1]; ACSHWL_31975 [XYN69696.1]; ACSHWL_04235 [XYN67117.1]; ACSHWL_24220 [XYN63851.1]; ACSHWL_29230 [XYN64789.1]; ACSHWL_01115 [XYN69469.1]; ACSHWL_33960 [XYN65668.1]; ACSHWL_29210 [XYN64785.1]; ACSHWL_11285 [XYN68470.1]; ACSHWL_24290 [XYN63863.1]
GT2+GT4 (2): ACSHWL_28765 [XYN64699.1]; ACSHWL_02270 [XYN66758.1]
GT2+GTnc (1): ACSHWL_24300 [XYN63865.1]
GT4 (21): ACSHWL_26185 [XYN64219.1]; ACSHWL_34200 (fragment) [XYN65714.1]; ACSHWL_15570 [XYN69269.1]; ACSHWL_05930 [XYN67440.1]; ACSHWL_14305 [XYN69030.1]; ACSHWL_17005 (fragment) [XYN69576.1]; ACSHWL_31200 [XYN65160.1]; ACSHWL_36625 [XYN66166.1]; ACSHWL_24285 [XYN63862.1]; ACSHWL_26575 (MshA) [XYN64295.1]; ACSHWL_33015 (GlgA) [XYN65495.1]; ACSHWL_15565 (fragment) [XYN69268.1]; ACSHWL_24280 [XYN69634.1]; ACSHWL_17225 [XYN62539.1]; ACSHWL_12420 [XYN68681.1]; ACSHWL_02630 [XYN66826.1]; ACSHWL_02625 [XYN66825.1]; ACSHWL_24305 [XYN63866.1]; ACSHWL_22080 [XYN63456.1]; ACSHWL_26180 [XYN64218.1]; ACSHWL_15590 (fragment) [XYN69273.1]
GT9 (2): ACSHWL_02710 [XYN66841.1]; ACSHWL_02620 [XYN66824.1]
GT20 (1): ACSHWL_30650 [XYN65054.1]
GT26 (1): ACSHWL_02265 [XYN66757.1]
GT28 (1): ACSHWL_20360 (MurG) [XYN63123.1]
GT35 (1): ACSHWL_22170 (GlgP) [XYN63473.1]
GT39 (1): ACSHWL_32085 [XYN65326.1]
GT51 (4): ACSHWL_16665 [XYN62444.1]; ACSHWL_29770 [XYN64885.1]; ACSHWL_16620 [XYN62436.1]; ACSHWL_28140 [XYN64584.1]
GT81 (2): ACSHWL_06230 [XYN67496.1]; ACSHWL_32930 [XYN65480.1]
GT87 (3): ACSHWL_32745 [XYN65444.1]; ACSHWL_19205 [XYN62904.1]; ACSHWL_01110 [XYN66544.1]
GT119 (3): ACSHWL_20365 (FtsW) [XYN63124.1]; ACSHWL_04990 [XYN67260.1]; ACSHWL_28595 [XYN64669.1]
GTnc (2): ACSHWL_02230 [XYN66750.1]; ACSHWL_33670 [XYN65617.1]
PL1 (6): ACSHWL_10615 [XYN68341.1]; ACSHWL_02960 [XYN66890.1]; ACSHWL_10620 [XYN68342.1]; ACSHWL_10610 [XYN68340.1]; ACSHWL_03305 (fragment) [XYN66952.1]; ACSHWL_13150 [XYN68822.1]
PL1+CE8 (1): ACSHWL_02935 (fragment) [XYN66885.1]
PL11 (2): ACSHWL_08960 [XYN68021.1]; ACSHWL_14145 (fragment) [XYN69556.1]
PL42 (2): ACSHWL_15725 [XYN69298.1]; ACSHWL_08075 [XYN67852.1]
CE1 (1): ACSHWL_08475 [XYN67926.1]
CE1+CBM13 (1): ACSHWL_04680 [XYN67200.1]
CE1+CBM2 (2): ACSHWL_34460 [XYN65764.1]; ACSHWL_03730 [XYN67031.1]
CE3+CBM13 (1): ACSHWL_03720 [XYN67029.1]
CE3+CBM2 (3): ACSHWL_02910 [XYN66880.1]; ACSHWL_06975 [XYN67638.1]; ACSHWL_13515 [XYN68889.1]
CE4 (2): ACSHWL_34465 [XYN65765.1]; ACSHWL_07590 [XYN67757.1]
CE4+CBM2 (1): ACSHWL_01340 (fragment) [XYN69471.1]
CE7 (1): ACSHWL_02895 [XYN66877.1]
CE9 (2): ACSHWL_27575 [XYN64483.1]; ACSHWL_30790 (NagA) [XYN65081.1]
CE14 (2): ACSHWL_32860 (MshB) [XYN65466.1]; ACSHWL_32500 (McA) [XYN65400.1]
CE15+CBM2 (1): ACSHWL_11095 [XYN68434.1]
CEnc+GT2 (1): ACSHWL_36135 [XYN66074.1]
AA10 (5): ACSHWL_16540 [XYN69457.1]; ACSHWL_10625 [XYN68343.1]; ACSHWL_38385 [XYN69770.1]; ACSHWL_13520 [XYN68890.1]; ACSHWL_23295 [XYN63680.1]
AA10+CBM12 (1): ACSHWL_18280 [XYN62731.1]
AA10+CBM2 (3): ACSHWL_03335 [XYN66958.1]; ACSHWL_02845 [XYN66867.1]; ACSHWL_17820 [XYN62650.1]
CBM2 (7): ACSHWL_10235 [XYN68271.1]; ACSHWL_20690 [XYN63186.1]; ACSHWL_12890 (fragment) [XYN68772.1]; ACSHWL_01360 [XYN66588.1]; ACSHWL_11200 [XYN68454.1]; ACSHWL_03565 [XYN67000.1]; ACSHWL_14950 [XYN69561.1]
CBM2+CBM2+GH18 (1): ACSHWL_27040 [XYN64381.1]
CBM2+CE2 (1): ACSHWL_14015 [XYN68976.1]
CBM2+GH18 (4): ACSHWL_23720 [XYN63764.1]; ACSHWL_23505 [XYN63722.1]; ACSHWL_21975 [XYN63435.1]; ACSHWL_06505 [XYN67551.1]
CBM2+GH48 (1): ACSHWL_14940 [XYN69152.1]
CBM2+GH5 (1): ACSHWL_07490 [XYN67738.1]
CBM2+GH5+CBM46 (1): ACSHWL_14120 [XYN68995.1]
CBM2+GH6 (1): ACSHWL_14865 [XYN69137.1]
CBM2+PL1 (1): ACSHWL_04725 [XYN67209.1]
CBM2+PL11 (1): ACSHWL_09005 [XYN68030.1]
CBM2+PL3 (1): ACSHWL_01460 [XYN66608.1]
CBM2+PL31 (1): ACSHWL_07860 [XYN67810.1]
CBM3+GHnc (1): ACSHWL_10450 [XYN68310.1]
CBM4+GH9+CBM2 (1): ACSHWL_18315 [XYN62737.1]
CBM5 (1): ACSHWL_07620 [XYN67762.1]
CBM5+CBM12+GH19 (1): ACSHWL_18290 [XYN62733.1]
CBM6+CBM13 (3): ACSHWL_03665 [XYN67019.1]; ACSHWL_03650 [XYN67016.1]; ACSHWL_08250 [XYN67883.1]
CBM6+CBM6 (1): ACSHWL_07060 [XYN67655.1]
CBM6+CBM6+CBM6 (1): ACSHWL_18205 [XYN62717.1]
CBM12 (2): ACSHWL_19480 [XYN62956.1]; ACSHWL_32070 [XYN65323.1]
CBM13 (8): ACSHWL_13145 [XYN68821.1]; ACSHWL_05165 [XYN67293.1]; ACSHWL_12800 [XYN68757.1]; ACSHWL_08255 [XYN69521.1]; ACSHWL_08245 [XYN69520.1]; ACSHWL_31105 [XYN65142.1]; ACSHWL_03670 [XYN67020.1]; ACSHWL_02980 [XYN66894.1]
CBM13+CBM13+CBM13 (1): ACSHWL_08410 [XYN67914.1]
CBM13+GH43 (1): ACSHWL_10480 [XYN68316.1]
CBM13+GH43+CBM91 (1): ACSHWL_03575 [XYN67002.1]
CBM13+GH62 (1): ACSHWL_03580 [XYN69492.1]
CBM13+PL3 (1): ACSHWL_08370 [XYN67906.1]
CBM16+GH18 (1): ACSHWL_35685 [XYN65991.1]
CBM22+GH10+CBM2 (1): ACSHWL_06590 [XYN67568.1]
CBM25+CBM25+GH13 (1): ACSHWL_09065 (fragment) [XYN68041.1]
CBM32 (4): ACSHWL_17955 [XYN62672.1]; ACSHWL_31845 [XYN65281.1]; ACSHWL_18550 [XYN62783.1]; ACSHWL_08190 [XYN67873.1]
CBM32+CBM32+GH16 (1): ACSHWL_17950 [XYN62671.1]
CBM32+CBM32+GH3 (1): ACSHWL_07890 [XYN67816.1]
CBM32+CBM32+GH87 (2): ACSHWL_07310 [XYN67703.1]; ACSHWL_02985 [XYN66895.1]
CBM32+GH158+CBM32 (1): ACSHWL_01900 [XYN66691.1]
CBM32+GH55 (1): ACSHWL_01850 [XYN66681.1]
CBM35+CBM35+GH26+CBM2 (1): ACSHWL_08845 [XYN67998.1]
CBM35+GH5 (1): ACSHWL_17920 [XYN62665.1]
CBM35+PL1 (1): ACSHWL_07005 [XYN67644.1]
CBM35+PL9 (2): ACSHWL_11275 [XYN68468.1]; ACSHWL_01390 [XYN66594.1]
CBM42 (1): ACSHWL_03125 (fragment) [XYN66917.1]
CBM42+GH43 (1): ACSHWL_15765 [XYN69305.1]
CBM48+GH13 (6): ACSHWL_01240 [XYN66568.1]; ACSHWL_22130 (GlgX) [XYN63465.1]; ACSHWL_16570 (TreZ) [XYN62428.1]; ACSHWL_22215 (GlgB) [XYN63482.1]; ACSHWL_16580 (GlgX) [XYN62430.1]; ACSHWL_01330 (GlgB) [XYN66584.1]
CBM50 (2): ACSHWL_03465 [XYN66983.1]; ACSHWL_38725 [XYN69837.1]
CBM61+GH53 (1): ACSHWL_34155 [XYN65706.1]
CBM66+PL1 (1): ACSHWL_06825 [XYN67608.1]
CBMnc+GH92 (1): ACSHWL_22685 [XYN63572.1]